Organism: Bacteroides faecium. Proteins placed by automatic annotation (unreviewed entries).

Sub-pathway: isocitrate from oxaloacetate
Step 1 of 2: citrate synthase (unknown stereospecificity) (EC 2.3.3.16); citrate (Si)-synthase (EC 2.3.3.1). Genes: BacF7301_25360 (A0A6H0KXT7)
  oxaloacetate + acetyl-CoA + H2O = citrate + CoA + H(+) [RHEA:16845]
Step 2 of 2: aconitate hydratase (EC 4.2.1.3). Genes: BacF7301_25370 (A0A6H0KV12)
  citrate = D-threo-isocitrate [RHEA:10336]

Sub-pathway: succinate from succinyl-CoA (ligase route)
Step 1 of 1: succinate--CoA ligase (ADP-forming) (EC 6.2.1.5); succinate--CoA ligase (GDP-forming) (EC 6.2.1.4). Genes: sucD (BacF7301_18645, A0A6H0KRE4), sucC (BacF7301_18640, A0A6H0KRY2)
  succinate + ATP + CoA = succinyl-CoA + ADP + phosphate [RHEA:17661]
  GTP + succinate + CoA = succinyl-CoA + GDP + phosphate [RHEA:22120]

Pathway: tricarboxylic acid cycle (carbohydrate metabolism) in Bacteroides faecium.
